Serine biosynthesis in Candidatus Heimdallarchaeota archaeon bin272

Genome GCA_020348965.1 (Asgardarchaeota); 3 of 4 orthologous groups present.

- SerA, Phosphoglycerate dehydrogenase (COG0111; EC 1.1.1.95): JSV04_10515 (UCE12614.1, 343 aa), JSV04_13190 (UCE13130.1, 322 aa), JSV04_13200 (UCE13132.1, 315 aa)
  (2R)-3-phosphoglycerate + NAD(+) = 3-phosphooxypyruvate + NADH + H(+)
- SerB, Phosphoserine phosphatase (COG0560; EC 3.1.3.3): JSV04_02895 (UCE14135.1, 90 aa), JSV04_03815 (UCE14309.1, 208 aa)
  (1) O-phospho-L-serine + H2O = L-serine + phosphate. (2) O-phospho-D-serine + H2O = D-serine + phosphate
- GlyA, Glycine/serine hydroxymethyltransferase (COG0112; EC 2.1.2.1): JSV04_00005 (UCE13579.1, 99 aa), JSV04_06770 (UCE14879.1, 343 aa), JSV04_09555 (UCE12430.1, 373 aa)
  (6R)-5,10-methylene-5,6,7,8-tetrahydrofolate + glycine + H2O = (6S)-5,6,7,8-tetrahydrofolate + L-serine
Not found in this genome: SerC (COG1932)
